Organism: Candidatus Kryptobacter tengchongensis. Proteins placed by automatic annotation (unreviewed entries).

Sub-pathway: IMP from hypoxanthine
Step 1 of 1: hypoxanthine phosphoribosyltransferase (EC 2.4.2.8). Genes: JGI24_01514 (A0A656D4A1)
  GMP + diphosphate = guanine + 5-phospho-alpha-D-ribose 1-diphosphate [RHEA:25424]
  IMP + diphosphate = hypoxanthine + 5-phospho-alpha-D-ribose 1-diphosphate [RHEA:17973]

Pathway: IMP biosynthesis via salvage pathway (purine metabolism) in Candidatus Kryptobacter tengchongensis.
